Multi-process regulation > phosphatidylinositol and inositol phosphate system > biosynthesis > inositol phosphate kinase activities > bifunctional inositol pyrophosphate kinase and phosphatase (VIP)
Tripterygium wilfordii, MapMan bin assignment (PLAZA 5.0)

Identifier: 27.5.1.5.5
Parent bin: Multi-process regulation > phosphatidylinositol and inositol phosphate system > biosynthesis > inositol phosphate kinase activities

Genes assigned to this bin (2):
- TWI32G0660
- TWI60G0717
